Lactobacillus melliventris strain Hma8 (Tjmoutinho/Lactobacillus): Pyrimidine metabolism
Organism: Lactobacillus melliventris
32 reactions and 28 genes.
The model file names no subsystems; reactions are grouped by the subsystem or pathway that their identifiers have in BiGG, VMH, KEGG or MetaCyc, so a group may be only a fragment of its pathway.

- ATP + CMP + H+ <-> ADP + CDP in the cytosol. ATP:CMP phosphotransferase (EC 2.7.4.14, 2.7.4.25), encoded by 1218507_._3_._peg_._1034.
- ATP + H+ + dCMP <-> ADP + dCDP in the cytosol. ATP:dCMP phosphotransferase (EC 2.7.4.14, 2.7.4.25), encoded by 1218507_._3_._peg_._1034.
- H2O + H+ + dCMP -> NH3 + dUMP in the cytosol. dCMP aminohydrolase (EC 3.5.4.12), encoded by 1218507_._3_._peg_._1721.
- ATP + Deoxyuridine <-> ADP + H+ + dUMP in the cytosol. ATP:deoxyuridine 5'-phosphotransferase (EC 2.7.1.21), encoded by 1218507_._3_._peg_._928.
- ATP + H+ + dUMP <-> ADP + dUDP in the cytosol. ATP:dUMP phosphotransferase (EC 2.7.4.4, 2.7.4.9), encoded by 1218507_._3_._peg_._1333 or 1218507_._3_._peg_._386.
- PRPP + Orotate -> PPi + H+ + Orotidylic acid in the cytosol. Orotidine-5'-phosphate:diphosphate phospho-alpha-D-ribosyl-transferase (EC 2.4.2.10), encoded by 1218507_._3_._peg_._1365.
- H+ + Orotidylic acid -> CO2 + UMP in the cytosol. orotidine-5'-phosphate carboxy-lyase (UMP-forming) (EC 4.1.1.23), encoded by 1218507_._3_._peg_._1364.
- GTP + Uridine <-> GDP + H+ + UMP in the cytosol. GTP:uridine 5'-phosphotransferase (EC 2.7.1.48), encoded by 1218507_._3_._peg_._686.
- ATP + H+ + UMP <-> ADP + UDP in the cytosol. ATP:UMP phosphotransferase (EC 2.7.4.14, 2.7.4.22, 2.7.4.4), encoded by 1218507_._3_._peg_._1580 or (1218507_._3_._peg_._1333 or 1218507_._3_._peg_._386).
- ATP + Uridine <-> ADP + H+ + UMP in the cytosol. ATP:uridine 5'-phosphotransferase (EC 2.7.1.48), encoded by 1218507_._3_._peg_._686.
- ITP + Uridine <-> H+ + IDP + UMP in the cytosol. ITP:uridine 5'-phosphotransferase (EC 2.7.1.48), encoded by 1218507_._3_._peg_._686.
- ITP + Cytidine <-> CMP + H+ + IDP in the cytosol. ITP:cytidine 5'-phosphotransferase (EC 2.7.1.48), encoded by 1218507_._3_._peg_._1034.
- H2O + S-Dihydroorotate <-> H+ + N-Carbamoyl-L-aspartate in the cytosol. (S)-Dihydroorotate amidohydrolase (EC 3.5.2.3), encoded by 1218507_._3_._peg_._1360.
- GTP + Cytidine <-> GDP + CMP + H+ in the cytosol. GTP:cytidine 5'-phosphotransferase (EC 2.7.1.-, 2.7.1.48), encoded by 1218507_._3_._peg_._686.
- H2O + 2',3'-Cyclic CMP -> H+ + 3'-CMP in the cytosol. 2',3'-Cyclic CMP 3'-nucleotidohydrolase (EC 3.1.4.16), encoded by 1218507_._3_._peg_._1021.
- H2O + 2',3'-Cyclic UMP -> H+ + 3'-UMP in the cytosol. 2',3'-Cyclic UMP 3'-nucleotidohydrolase (EC 3.1.4.16), encoded by 1218507_._3_._peg_._1021.
- H2O + ATP + L-Glutamine + UTP -> ADP + Phosphate + L-Glutamate + CTP + 2 H+ in the cytosol. UTP:L-glutamine amido-ligase (ADP-forming) (EC 6.3.4.2), encoded by 1218507_._3_._peg_._1670.
- ATP + NH3 + UTP <-> ADP + Phosphate + CTP + 2 H+ in the cytosol. UTP:ammonia ligase(ADP-forming) (EC 6.3.4.2), encoded by 1218507_._3_._peg_._1670.
- CTP + trdrd -> H2O + dCTP + trdox in the cytosol. 2'-Deoxyuridine 5'-triphosphate:oxydized-thioredoxin 2'-oxidoreductase (EC 1.17.4.2), no gene assigned.
- NADPH + H+ + trdox <-> NADP + trdrd in the cytosol. NADPH:oxidized-thioredoxin oxidoreductase (EC 1.6.4.5, 1.8.1.9), encoded by 1218507_._3_._peg_._673 or 1218507_._3_._peg_._820.
- H2O + 2 ATP + L-Glutamine + H2CO3 -> 2 ADP + Phosphate + L-Glutamate + 2 H+ + Carbamoylphosphate in the cytosol. hydrogen-carbonate:L-glutamine amido-ligase (ADP-forming, carbamate-phosphorylating) (EC 6.3.5.5), encoded by (1218507_._3_._peg_._1065 or 1218507_._3_._peg_._1358) and (1218507_._3_._peg_._1066 or 1218507_._3_._peg_._1359).
- L-Aspartate + Carbamoylphosphate -> Phosphate + H+ + N-Carbamoyl-L-aspartate in the cytosol. Carbamoyl-phosphate:L-aspartate carbamoyltransferase (EC 2.1.3.2), encoded by 1218507_._3_._peg_._1361 or 1218507_._3_._peg_._833.
- ATP + Cytidine <-> ADP + CMP + H+ in the cytosol. ATP:cytidine 5'-phosphotransferase (EC 2.7.1.-, 2.7.1.213, 2.7.1.48), encoded by 1218507_._3_._peg_._686.
- UTP + Cytidine <-> UDP + CMP + H+ in the cytosol. UTP:cytidine 5'-phosphotransferase (EC 2.7.1.48), encoded by 1218507_._3_._peg_._686.
- ATP + Thymidine <-> ADP + H+ + dTMP in the cytosol. ATP:thymidine 5'-phosphotransferase (EC 2.7.1.21), encoded by 1218507_._3_._peg_._928.
- ATP + H+ + dTMP <-> ADP + dTDP in the cytosol. ATP:dTMP phosphotransferase (EC 2.7.4.12, 2.7.4.13, 2.7.4.9), encoded by 1218507_._3_._peg_._1495.
- H2O + H+ + Deoxycytidine -> NH3 + Deoxyuridine in the cytosol. Deoxycytidine aminohydrolase (EC 3.5.4.14, 3.5.4.5), encoded by 1218507_._3_._peg_._1341.
- H2O + H+ + Cytidine -> NH3 + Uridine in the cytosol. Cytidine aminohydrolase (EC 3.5.4.5), encoded by 1218507_._3_._peg_._1341.
- Phosphate + Uridine <-> Uracil + Ribose 1-phosphate in the cytosol. Uridine:phosphate alpha-D-ribosyltransferase (EC 2.4.2.2, 2.4.2.3), encoded by 1218507_._3_._peg_._1299.
- Uracil + ribose-5-phosphate -> H2O + Pseudouridine 5'-phosphate in the cytosol. uracil hydro-lyase (adding D-ribose 5-phosphate;pseudouridine-5'-phosphate-forming) (EC 3.2.-.-, 4.2.1.70), encoded by 1218507_._3_._peg_._1031 and 1218507_._3_._peg_._1067.
- Uracil + PRPP -> PPi + H+ + UMP in the cytosol. UMP:diphosphate phospho-alpha-D-ribosyltransferase (EC 2.4.2.9), encoded by 1218507_._3_._peg_._1362 and 1218507_._3_._peg_._932.
- H2O + dUTP -> PPi + 2 H+ + dUMP in the cytosol. dUTP nucleotidohydrolase (EC 3.6.1.19, 3.6.1.23), encoded by 1218507_._3_._peg_._1522.

Genes: 1218507_._3_._peg_._1034, 1218507_._3_._peg_._1364, 1218507_._3_._peg_._1721, 1218507_._3_._peg_._1365, 1218507_._3_._peg_._1360, 1218507_._3_._peg_._686, 1218507_._3_._peg_._1021, 1218507_._3_._peg_._928, 1218507_._3_._peg_._1031, 1218507_._3_._peg_._1067, 1218507_._3_._peg_._1362, 1218507_._3_._peg_._932, 1218507_._3_._peg_._1670, 1218507_._3_._peg_._1361, 1218507_._3_._peg_._833, 1218507_._3_._peg_._1065, 1218507_._3_._peg_._1358, 1218507_._3_._peg_._1066, 1218507_._3_._peg_._1359, 1218507_._3_._peg_._1299, 1218507_._3_._peg_._1333, 1218507_._3_._peg_._386, 1218507_._3_._peg_._1341, 1218507_._3_._peg_._1580, 1218507_._3_._peg_._1522, 1218507_._3_._peg_._1495, 1218507_._3_._peg_._673, 1218507_._3_._peg_._820